Lelliottia_amnigena_S31_bc31_testmultiplegenomes (TheMEMOLab/SalmonMicrobialGenomeAtlas_SMGA): Riboflavin metabolism
Organism: Lelliottia amnigena
10 reactions and 12 genes.
The model file names no subsystems; reactions are grouped by the subsystem or pathway that their identifiers have in BiGG, VMH, KEGG or MetaCyc, so a group may be only a fragment of its pathway.

reaction | equation | compartment | EC | gene rule | PMID
GTP 7 8 8 9 dihydrolase diphosphate forming | 3 H2O + GTP => 3 H+ + Diphosphate + Formate + 2 5 Diamino 6 hydroxy 4 5 phosphoribosylamino pyrimidine | cytosol | 3.5.4.25 | Lelliottia_amnigena_S31_bc31__testmultiplegenomes.RAST.CDS.4538 | -
2 5 Diamino 6 hydroxy 4 5 phosphoribosylamino pyrimidine 2 aminohydrolase | H2O + H+ + 2 5 Diamino 6 hydroxy 4 5 phosphoribosylamino pyrimidine => Ammonium + 5-Amino-6-(5'-phosphoribosylamino)uracil | cytosol | 3.5.4.26 | Lelliottia_amnigena_S31_bc31__testmultiplegenomes.RAST.CDS.633 | -
5 amino 6 5 phosphoribitylaminouracil NADP plus 1 oxidoreductase | NADP+ + 5-Amino-6-(5'-phosphoribitylamino)uracil <=> H+ + NADPH + 5-Amino-6-(5'-phosphoribosylamino)uracil | cytosol | 1.1.1.193 | Lelliottia_amnigena_S31_bc31__testmultiplegenomes.RAST.CDS.633 | -
D ribulose 5 phosphate formate lyase L 3 4 dihydroxybutan 2 one 4 phosphate forming | D-Ribulose 5-phosphate => H+ + Formate + 3,4-dihydroxy-2-butanone 4-phosphate | cytosol | 4.1.99.12 | Lelliottia_amnigena_S31_bc31__testmultiplegenomes.RAST.CDS.3283 | -
5 amino 6 D ribitylaminouracil butanedionetransferase | 4-(1-D-Ribitylamino)-5-aminouracil + 3,4-dihydroxy-2-butanone 4-phosphate => 2 H2O + H+ + Phosphate + 6,7-Dimethyl-8-(1-D-ribityl)lumazine | cytosol | 2.5.1.78 | Lelliottia_amnigena_S31_bc31__testmultiplegenomes.RAST.CDS.632 | -
6 7 Dimethyl 8 1 D ribityllumazine 6 7 dimethyl 8 1 D ribityllumazine 2 3 butanediyltransferase | H+ + 2 6,7-Dimethyl-8-(1-D-ribityl)lumazine => Riboflavin + 4-(1-D-Ribitylamino)-5-aminouracil | cytosol | 2.5.1.9 | Lelliottia_amnigena_S31_bc31__testmultiplegenomes.RAST.CDS.3933 | -
ATP riboflavin 5 phosphotransferase | ATP + Riboflavin <=> H+ + ADP + FMN | cytosol | 2.7.1.26 | Lelliottia_amnigena_S31_bc31__testmultiplegenomes.RAST.CDS.1100 or Lelliottia_amnigena_S31_bc31__testmultiplegenomes.RAST.CDS.1101 or Lelliottia_amnigena_S31_bc31__testmultiplegenomes.RAST.CDS.1102 | -
ATP FMN adenylyltransferase | ATP + FMN => Diphosphate + FAD | cytosol | 2.7.7.2 | Lelliottia_amnigena_S31_bc31__testmultiplegenomes.RAST.CDS.1101 or Lelliottia_amnigena_S31_bc31__testmultiplegenomes.RAST.CDS.1102 or Lelliottia_amnigena_S31_bc31__testmultiplegenomes.RAST.CDS.1100 | -
2 5 diamino 6 ribitylamino 43H pyrimidinone 5 phosphate deaminase | H2O + H+ + 2,5-diamino-6-ribitylamino-4(3H)-pyrimidinone 5'-phosphate => Ammonium + 5-Amino-6-(5'-phosphoribitylamino)uracil | cytosol | 3.5.4.- | Lelliottia_amnigena_S31_bc31__testmultiplegenomes.RAST.CDS.633 | -
R07280 | H2O + 5-Amino-6-(5'-phosphoribitylamino)uracil => Phosphate + 4-(1-D-Ribitylamino)-5-aminouracil | cytosol | 3.1.3.-, 3.1.3.104 | Lelliottia_amnigena_S31_bc31__testmultiplegenomes.RAST.CDS.2498 or (Lelliottia_amnigena_S31_bc31__testmultiplegenomes.RAST.CDS.5965 or Lelliottia_amnigena_S31_bc31__testmultiplegenomes.RAST.CDS.5966 or Lelliottia_amnigena_S31_bc31__testmultiplegenomes.RAST.CDS.5964) | -

Genes: Lelliottia_amnigena_S31_bc31__testmultiplegenomes.RAST.CDS.3933, Lelliottia_amnigena_S31_bc31__testmultiplegenomes.RAST.CDS.1101, Lelliottia_amnigena_S31_bc31__testmultiplegenomes.RAST.CDS.1102, Lelliottia_amnigena_S31_bc31__testmultiplegenomes.RAST.CDS.1100, Lelliottia_amnigena_S31_bc31__testmultiplegenomes.RAST.CDS.4538, Lelliottia_amnigena_S31_bc31__testmultiplegenomes.RAST.CDS.633, Lelliottia_amnigena_S31_bc31__testmultiplegenomes.RAST.CDS.632, Lelliottia_amnigena_S31_bc31__testmultiplegenomes.RAST.CDS.2498, Lelliottia_amnigena_S31_bc31__testmultiplegenomes.RAST.CDS.5965, Lelliottia_amnigena_S31_bc31__testmultiplegenomes.RAST.CDS.5966, Lelliottia_amnigena_S31_bc31__testmultiplegenomes.RAST.CDS.5964, Lelliottia_amnigena_S31_bc31__testmultiplegenomes.RAST.CDS.3283